Benzoate degradation - Fermentimonas caenicola
KEGG pathway pbt00362
Organism: Fermentimonas caenicola (Prokaryotes > Bacteria > Bacteroidota > Fermentimonas)
Derived from the reference map by orthology, which does not show that the pathway is active here.
Only part of this genome's gene assignments is listed here.
Class: Metabolism > Xenobiotics biodegradation and metabolism

Reactions
* 2-Carboxy-2,5-dihydro-5-oxofuran-2-acetate <=> 2-Oxo-2,3-dihydrofuran-5-acetate. 2-Carboxy-2,5-dihydro-5-oxofuran-2-acetate <=> 2-Oxo-2,3-dihydrofuran-5-acetate + CO2 (R03470, EC 4.1.1.44). Catalysed by 4-carboxymuconolactone decarboxylase: ING2E5B_1973.
* Glutaconyl-1-CoA => Crotonoyl-CoA. Glutaconyl-1-CoA <=> Crotonoyl-CoA + CO2 (R03028, EC 1.3.8.6, 7.2.4.5). Catalysed by carboxybiotin decarboxylase: ING2E5B_1569, gcdB (ING2E5B_1570), ING2E5B_1666; glutaconyl-CoA/methylmalonyl-CoA decarboxylase subunit gamma: ING2E5B_1568.
